Sulfate assimilation in Thrips palmi

Class: Sulfur metabolism. Proteins placed by automatic annotation (unreviewed entries).

Member: sulfate adenylyltransferase (EC 2.7.7.4). Genes: LOC117644164 (A0A6P8YPZ7)
  sulfate + ATP + H(+) = adenosine 5'-phosphosulfate + diphosphate [RHEA:18133]
